MapMan bin: Coenzyme metabolism > chlorophyll metabolism > chlorophyll catabolism > PAO-phyllobilin pathway > pheophytin pheophorbide hydrolase (PPH)
Species: Miscanthus sinensis
Database: MapMan bin assignment (PLAZA 5.0)
Identifier: 7.13.2.5.2
Parent bin: Coenzyme metabolism > chlorophyll metabolism > chlorophyll catabolism > PAO-phyllobilin pathway

Genes assigned to this bin (2):
- Misin07G033200
- MisinT390200
